L-isoleucine biosynthesis in Abyssicoccus albus

Class: Amino-acid biosynthesis. Proteins placed by automatic annotation (unreviewed entries).

Sub-pathway: L-isoleucine from 2-oxobutanoate
Step 4 of 4: branched-chain-amino-acid transaminase (EC 2.6.1.42). Genes: EDD62_1628 (A0A3N5BYG2)
  L-leucine + 2-oxoglutarate = 4-methyl-2-oxopentanoate + L-glutamate [RHEA:18321]
  L-isoleucine + 2-oxoglutarate = (S)-3-methyl-2-oxopentanoate + L-glutamate [RHEA:24801]
  L-valine + 2-oxoglutarate = 3-methyl-2-oxobutanoate + L-glutamate [RHEA:24813]
